# Protein export - Chitinirhabdus sediminis
KEGG pathway cses03060
Organism: Chitinirhabdus sediminis (Prokaryotes > Bacteria > Betaproteobacteria > Chitinirhabdus)
Genes are placed on KEGG's reference pathway by orthology. The organism may not use every step.
Only part of this genome's gene assignments is listed here.
Class: Genetic Information Processing > Folding, sorting and degradation

Genes
  ffs (ACTSKR_05890): signal recognition particle 4.5S RNA [K01983]
  secG (ACTSKR_14275): preprotein translocase subunit SecG [K03075]
